One subsystem of 7998 (GEMsforTrophicLevels), a genome-scale metabolic model of Ictalurus punctatus: 9 reactions and 18 genes.

reaction | equation | compartment | EC | gene rule | PMID
HMR_0718 | AKG + FADH2 => 2-hydroxyglutarate + FAD | cytosol | 1.1.99.2 | ENSIPUG00000003195 | -
HMR_0719 | AKG + H+ + NADH => 2-hydroxyglutarate + NAD+ | cytosol | 1.1.1.95 | ENSIPUG00000010336 | -
HMR_1436 | acetoacetate + ATP + CoA => acetoacetyl-CoA + AMP + PPi | cytosol | 6.2.1.16 | ENSIPUG00000015835 or ENSIPUG00000016072 | 4073493
HMR_1434 | acetoacetyl-CoA + CoA <=> 2 acetyl-CoA | cytosol | 2.3.1.9 | ENSIPUG00000022947 | 10064897, 10806397, 1121274, 11330060, 15733928, 1679347, 16927236, 17236799, 1735445, 1979337, 3194209, 6131897, 6378901, 7911016, 8241273
HMR_3163 | butyryl-CoA + FAD => crotonyl-CoA + FADH2 | mitochondria | 1.3.99.3 | ENSIPUG00000002210 or ENSIPUG00000003475 or ENSIPUG00000007227 or ENSIPUG00000012635 or ENSIPUG00000013846 or ENSIPUG00000014063 | 13295225, 3597357
HMR_7709 | (R)-3-hydroxybutanoyl-CoA <=> crotonyl-CoA + H2O | mitochondria | 4.2.1.55 | ENSIPUG00000011814 | -
HMR_4461 | (R)-3-hydroxybutanoate + NAD+ <=> acetoacetate + H+ + NADH | mitochondria | 1.1.1.30 | ENSIPUG00000000921 or ENSIPUG00000016147 | 1639787, 3355176, 3705199, 475768, 719045, 7686368, 8608144, 8679568
HMR_4604 | acetoacetyl-CoA + acetyl-CoA + H2O => CoA + H+ + HMG-CoA | peroxisome | 2.3.3.10 | ENSIPUG00000001731 | 11087424, 11108725, 1358203, 7893153
HMR_5351 | 2-hydroxybutyrate + NAD+ <=> 2-oxobutyrate + H+ + NADH | cytosol | 1.1.1.27 | ENSIPUG00000005569 or ENSIPUG00000023078 or ENSIPUG00000024141 | -

Subsystem: Butanoate metabolism